Coenzyme metabolism > iron-sulfur cluster assembly machinery > cytosolic CIA system > transfer phase > assembly factor (MMS19)
Ceratophyllum demersum, MapMan bin assignment (PLAZA 5.0)

Identifier: 7.11.3.2.3
Parent bin: Coenzyme metabolism > iron-sulfur cluster assembly machinery > cytosolic CIA system > transfer phase

Genes assigned to this bin (2):
- CDE05G1834
- CDE05G2530
